Fatty acid biosynthesis in Papilio xuthus

Class: Lipid metabolism. Proteins placed by automatic annotation (unreviewed entries).

Member: 3-hydroxyacyl-[acyl-carrier-protein] dehydratase (EC 4.2.1.59); 3-oxoacyl-[acyl-carrier-protein] reductase (EC 1.1.1.100); beta-ketoacyl-[acyl-carrier-protein] synthase I (EC 2.3.1.41); enoyl-[acyl-carrier-protein] reductase (NADPH, Re-specific) (EC 1.3.1.39); enoyl-[acyl-carrier-protein] reductase (EC 1.3.1.104); [acyl-carrier-protein] S-acetyltransferase (EC 2.3.1.38); oleoyl-[acyl-carrier-protein] hydrolase (EC 3.1.2.14). Genes: RR46_07882 (A0A194QF04)
  a (3R)-hydroxyacyl-[ACP] = a (2E)-enoyl-[ACP] + H2O [RHEA:13097]
  (3R)-hydroxydecanoyl-[ACP] = (2E)-decenoyl-[ACP] + H2O [RHEA:41860]
  a (3R)-hydroxyacyl-[ACP] + NADP(+) = a 3-oxoacyl-[ACP] + NADPH + H(+) [RHEA:17397]
  a fatty acyl-[ACP] + malonyl-[ACP] + H(+) = a 3-oxoacyl-[ACP] + holo-[ACP] + CO2 [RHEA:22836]
  octanoyl-[ACP] + malonyl-[ACP] + H(+) = 3-oxodecanoyl-[ACP] + holo-[ACP] + CO2 [RHEA:41852]
  dodecanoyl-[ACP] + malonyl-[ACP] + H(+) = 3-oxotetradecanoyl-[ACP] + holo-[ACP] + CO2 [RHEA:41884]
  decanoyl-[ACP] + malonyl-[ACP] + H(+) = 3-oxododecanoyl-[ACP] + holo-[ACP] + CO2 [RHEA:41868]
  tetradecanoyl-[ACP] + malonyl-[ACP] + H(+) = 3-oxohexadecanoyl-[ACP] + holo-[ACP] + CO2 [RHEA:41900]
  hexanoyl-[ACP] + malonyl-[ACP] + H(+) = 3-oxooctanoyl-[ACP] + holo-[ACP] + CO2 [RHEA:41836]
  butanoyl-[ACP] + malonyl-[ACP] + H(+) = 3-oxohexanoyl-[ACP] + holo-[ACP] + CO2 [RHEA:41820]
  a 2,3-saturated acyl-[ACP] + NADP(+) = a (2E)-enoyl-[ACP] + NADPH + H(+) [RHEA:22564]
  (3R)-hydroxyhexadecanoyl-[ACP] = (2E)-hexadecenoyl-[ACP] + H2O [RHEA:41908]
  (2E)-butenoyl-[ACP] + NADPH + H(+) = butanoyl-[ACP] + NADP(+) [RHEA:41812]
  (3R)-hydroxyoctanoyl-[ACP] = (2E)-octenoyl-[ACP] + H2O [RHEA:41844]
  3-oxohexadecanoyl-[ACP] + NADPH + H(+) = (3R)-hydroxyhexadecanoyl-[ACP] + NADP(+) [RHEA:41904]
  (3R)-hydroxydodecanoyl-[ACP] = (2E)-dodecenoyl-[ACP] + H2O [RHEA:41876]
  (3R)-hydroxybutanoyl-[ACP] = (2E)-butenoyl-[ACP] + H2O [RHEA:41808]
  3-oxobutanoyl-[ACP] + NADPH + H(+) = (3R)-hydroxybutanoyl-[ACP] + NADP(+) [RHEA:41804]
  3-oxooctanoyl-[ACP] + NADPH + H(+) = (3R)-hydroxyoctanoyl-[ACP] + NADP(+) [RHEA:41840]
  3-oxohexanoyl-[ACP] + NADPH + H(+) = (3R)-hydroxyhexanoyl-[ACP] + NADP(+) [RHEA:41824]
  hexadecanoyl-[ACP] + malonyl-[ACP] + H(+) = 3-oxooctadecanoyl-[ACP] + holo-[ACP] + CO2 [RHEA:41916]
  (3R)-hydroxyhexanoyl-[ACP] = (2E)-hexenoyl-[ACP] + H2O [RHEA:41828]
  3-oxodecanoyl-[ACP] + NADPH + H(+) = (3R)-hydroxydecanoyl-[ACP] + NADP(+) [RHEA:41856]
  (3R)-hydroxytetradecanoyl-[ACP] = (2E)-tetradecenoyl-[ACP] + H2O [RHEA:41892]
  (2E)-decenoyl-[ACP] + NADPH + H(+) = decanoyl-[ACP] + NADP(+) [RHEA:41864]
  (2E)-dodecenoyl-[ACP] + NADPH + H(+) = dodecanoyl-[ACP] + NADP(+) [RHEA:41880]
  (2E)-tetradecenoyl-[ACP] + NADPH + H(+) = tetradecanoyl-[ACP] + NADP(+) [RHEA:41896]
  acetyl-[ACP] + malonyl-[ACP] + H(+) = 3-oxobutanoyl-[ACP] + holo-[ACP] + CO2 [RHEA:41800]
  3-oxotetradecanoyl-[ACP] + NADPH + H(+) = (3R)-hydroxytetradecanoyl-[ACP] + NADP(+) [RHEA:41888]
  (2E)-octadecenoyl-[ACP] + NADPH + H(+) = octadecanoyl-[ACP] + NADP(+) [RHEA:41928]
  3-oxododecanoyl-[ACP] + NADPH + H(+) = (3R)-hydroxydodecanoyl-[ACP] + NADP(+) [RHEA:41872]
  holo-[ACP] + acetyl-CoA = acetyl-[ACP] + CoA [RHEA:41788]
  hexadecanoyl-[ACP] + H2O = hexadecanoate + holo-[ACP] + H(+) [RHEA:41932]
  (2E)-hexenoyl-[ACP] + NADPH + H(+) = hexanoyl-[ACP] + NADP(+) [RHEA:41832]
  (2E)-hexadecenoyl-[ACP] + NADPH + H(+) = hexadecanoyl-[ACP] + NADP(+) [RHEA:41912]
  (2E)-octenoyl-[ACP] + NADPH + H(+) = octanoyl-[ACP] + NADP(+) [RHEA:41848]
  (3R)-hydroxyoctadecanoyl-[ACP] = (2E)-octadecenoyl-[ACP] + H2O [RHEA:41924]
  tetradecanoyl-[ACP] + H2O = tetradecanoate + holo-[ACP] + H(+) [RHEA:30123]
  3-oxooctadecanoyl-[ACP] + NADPH + H(+) = (3R)-hydroxyoctadecanoyl-[ACP] + NADP(+) [RHEA:41920]
Member: 3-hydroxyacyl-[acyl-carrier-protein] dehydratase (EC 4.2.1.59); 3-oxoacyl-[acyl-carrier-protein] reductase (EC 1.1.1.100); beta-ketoacyl-[acyl-carrier-protein] synthase I (EC 2.3.1.41); enoyl-[acyl-carrier-protein] reductase (NADPH, Re-specific) (EC 1.3.1.39); enoyl-[acyl-carrier-protein] reductase (EC 1.3.1.104); oleoyl-[acyl-carrier-protein] hydrolase (EC 3.1.2.14); [acyl-carrier-protein] S-acetyltransferase (EC 2.3.1.38). Genes: RR46_07883 (A0A194QFD5)
  a (3R)-hydroxyacyl-[ACP] = a (2E)-enoyl-[ACP] + H2O [RHEA:13097]
  (3R)-hydroxydecanoyl-[ACP] = (2E)-decenoyl-[ACP] + H2O [RHEA:41860]
  a (3R)-hydroxyacyl-[ACP] + NADP(+) = a 3-oxoacyl-[ACP] + NADPH + H(+) [RHEA:17397]
  a fatty acyl-[ACP] + malonyl-[ACP] + H(+) = a 3-oxoacyl-[ACP] + holo-[ACP] + CO2 [RHEA:22836]
  octanoyl-[ACP] + malonyl-[ACP] + H(+) = 3-oxodecanoyl-[ACP] + holo-[ACP] + CO2 [RHEA:41852]
  tetradecanoyl-[ACP] + malonyl-[ACP] + H(+) = 3-oxohexadecanoyl-[ACP] + holo-[ACP] + CO2 [RHEA:41900]
  dodecanoyl-[ACP] + malonyl-[ACP] + H(+) = 3-oxotetradecanoyl-[ACP] + holo-[ACP] + CO2 [RHEA:41884]
  hexanoyl-[ACP] + malonyl-[ACP] + H(+) = 3-oxooctanoyl-[ACP] + holo-[ACP] + CO2 [RHEA:41836]
  decanoyl-[ACP] + malonyl-[ACP] + H(+) = 3-oxododecanoyl-[ACP] + holo-[ACP] + CO2 [RHEA:41868]
  butanoyl-[ACP] + malonyl-[ACP] + H(+) = 3-oxohexanoyl-[ACP] + holo-[ACP] + CO2 [RHEA:41820]
  a 2,3-saturated acyl-[ACP] + NADP(+) = a (2E)-enoyl-[ACP] + NADPH + H(+) [RHEA:22564]
  (3R)-hydroxyhexadecanoyl-[ACP] = (2E)-hexadecenoyl-[ACP] + H2O [RHEA:41908]
  3-oxobutanoyl-[ACP] + NADPH + H(+) = (3R)-hydroxybutanoyl-[ACP] + NADP(+) [RHEA:41804]
  (2E)-butenoyl-[ACP] + NADPH + H(+) = butanoyl-[ACP] + NADP(+) [RHEA:41812]
  (3R)-hydroxyhexanoyl-[ACP] = (2E)-hexenoyl-[ACP] + H2O [RHEA:41828]
  3-oxodecanoyl-[ACP] + NADPH + H(+) = (3R)-hydroxydecanoyl-[ACP] + NADP(+) [RHEA:41856]
  3-oxohexadecanoyl-[ACP] + NADPH + H(+) = (3R)-hydroxyhexadecanoyl-[ACP] + NADP(+) [RHEA:41904]
  (3R)-hydroxybutanoyl-[ACP] = (2E)-butenoyl-[ACP] + H2O [RHEA:41808]
  (3R)-hydroxydodecanoyl-[ACP] = (2E)-dodecenoyl-[ACP] + H2O [RHEA:41876]
  (3R)-hydroxyoctanoyl-[ACP] = (2E)-octenoyl-[ACP] + H2O [RHEA:41844]
  (3R)-hydroxytetradecanoyl-[ACP] = (2E)-tetradecenoyl-[ACP] + H2O [RHEA:41892]
  3-oxohexanoyl-[ACP] + NADPH + H(+) = (3R)-hydroxyhexanoyl-[ACP] + NADP(+) [RHEA:41824]
  hexadecanoyl-[ACP] + malonyl-[ACP] + H(+) = 3-oxooctadecanoyl-[ACP] + holo-[ACP] + CO2 [RHEA:41916]
  3-oxooctanoyl-[ACP] + NADPH + H(+) = (3R)-hydroxyoctanoyl-[ACP] + NADP(+) [RHEA:41840]
  (2E)-octenoyl-[ACP] + NADPH + H(+) = octanoyl-[ACP] + NADP(+) [RHEA:41848]
  (3R)-hydroxyoctadecanoyl-[ACP] = (2E)-octadecenoyl-[ACP] + H2O [RHEA:41924]
  (2E)-octadecenoyl-[ACP] + NADPH + H(+) = octadecanoyl-[ACP] + NADP(+) [RHEA:41928]
  3-oxododecanoyl-[ACP] + NADPH + H(+) = (3R)-hydroxydodecanoyl-[ACP] + NADP(+) [RHEA:41872]
  (2E)-tetradecenoyl-[ACP] + NADPH + H(+) = tetradecanoyl-[ACP] + NADP(+) [RHEA:41896]
  hexadecanoyl-[ACP] + H2O = hexadecanoate + holo-[ACP] + H(+) [RHEA:41932]
  acetyl-[ACP] + malonyl-[ACP] + H(+) = 3-oxobutanoyl-[ACP] + holo-[ACP] + CO2 [RHEA:41800]
  3-oxotetradecanoyl-[ACP] + NADPH + H(+) = (3R)-hydroxytetradecanoyl-[ACP] + NADP(+) [RHEA:41888]
  3-oxooctadecanoyl-[ACP] + NADPH + H(+) = (3R)-hydroxyoctadecanoyl-[ACP] + NADP(+) [RHEA:41920]
  tetradecanoyl-[ACP] + H2O = tetradecanoate + holo-[ACP] + H(+) [RHEA:30123]
  (2E)-decenoyl-[ACP] + NADPH + H(+) = decanoyl-[ACP] + NADP(+) [RHEA:41864]
  (2E)-dodecenoyl-[ACP] + NADPH + H(+) = dodecanoyl-[ACP] + NADP(+) [RHEA:41880]
  (2E)-hexenoyl-[ACP] + NADPH + H(+) = hexanoyl-[ACP] + NADP(+) [RHEA:41832]
  (2E)-hexadecenoyl-[ACP] + NADPH + H(+) = hexadecanoyl-[ACP] + NADP(+) [RHEA:41912]
  holo-[ACP] + acetyl-CoA = acetyl-[ACP] + CoA [RHEA:41788]
Member: 3-hydroxyacyl-[acyl-carrier-protein] dehydratase (EC 4.2.1.59); 3-oxoacyl-[acyl-carrier-protein] reductase (EC 1.1.1.100); beta-ketoacyl-[acyl-carrier-protein] synthase I (EC 2.3.1.41); enoyl-[acyl-carrier-protein] reductase (NADPH, Re-specific) (EC 1.3.1.39); enoyl-[acyl-carrier-protein] reductase (EC 1.3.1.104); [acyl-carrier-protein] S-acetyltransferase (EC 2.3.1.38); oleoyl-[acyl-carrier-protein] hydrolase (EC 3.1.2.14). Genes: RR46_07881 (A0A194QF64)
  a (3R)-hydroxyacyl-[ACP] = a (2E)-enoyl-[ACP] + H2O [RHEA:13097]
  (3R)-hydroxydecanoyl-[ACP] = (2E)-decenoyl-[ACP] + H2O [RHEA:41860]
  a (3R)-hydroxyacyl-[ACP] + NADP(+) = a 3-oxoacyl-[ACP] + NADPH + H(+) [RHEA:17397]
  a fatty acyl-[ACP] + malonyl-[ACP] + H(+) = a 3-oxoacyl-[ACP] + holo-[ACP] + CO2 [RHEA:22836]
  tetradecanoyl-[ACP] + malonyl-[ACP] + H(+) = 3-oxohexadecanoyl-[ACP] + holo-[ACP] + CO2 [RHEA:41900]
  hexanoyl-[ACP] + malonyl-[ACP] + H(+) = 3-oxooctanoyl-[ACP] + holo-[ACP] + CO2 [RHEA:41836]
  dodecanoyl-[ACP] + malonyl-[ACP] + H(+) = 3-oxotetradecanoyl-[ACP] + holo-[ACP] + CO2 [RHEA:41884]
  decanoyl-[ACP] + malonyl-[ACP] + H(+) = 3-oxododecanoyl-[ACP] + holo-[ACP] + CO2 [RHEA:41868]
  octanoyl-[ACP] + malonyl-[ACP] + H(+) = 3-oxodecanoyl-[ACP] + holo-[ACP] + CO2 [RHEA:41852]
  butanoyl-[ACP] + malonyl-[ACP] + H(+) = 3-oxohexanoyl-[ACP] + holo-[ACP] + CO2 [RHEA:41820]
  a 2,3-saturated acyl-[ACP] + NADP(+) = a (2E)-enoyl-[ACP] + NADPH + H(+) [RHEA:22564]
  (3R)-hydroxyhexadecanoyl-[ACP] = (2E)-hexadecenoyl-[ACP] + H2O [RHEA:41908]
  (3R)-hydroxyhexanoyl-[ACP] = (2E)-hexenoyl-[ACP] + H2O [RHEA:41828]
  3-oxodecanoyl-[ACP] + NADPH + H(+) = (3R)-hydroxydecanoyl-[ACP] + NADP(+) [RHEA:41856]
  (3R)-hydroxytetradecanoyl-[ACP] = (2E)-tetradecenoyl-[ACP] + H2O [RHEA:41892]
  3-oxooctanoyl-[ACP] + NADPH + H(+) = (3R)-hydroxyoctanoyl-[ACP] + NADP(+) [RHEA:41840]
  3-oxohexanoyl-[ACP] + NADPH + H(+) = (3R)-hydroxyhexanoyl-[ACP] + NADP(+) [RHEA:41824]
  hexadecanoyl-[ACP] + malonyl-[ACP] + H(+) = 3-oxooctadecanoyl-[ACP] + holo-[ACP] + CO2 [RHEA:41916]
  (3R)-hydroxybutanoyl-[ACP] = (2E)-butenoyl-[ACP] + H2O [RHEA:41808]
  3-oxobutanoyl-[ACP] + NADPH + H(+) = (3R)-hydroxybutanoyl-[ACP] + NADP(+) [RHEA:41804]
  (2E)-butenoyl-[ACP] + NADPH + H(+) = butanoyl-[ACP] + NADP(+) [RHEA:41812]
  3-oxohexadecanoyl-[ACP] + NADPH + H(+) = (3R)-hydroxyhexadecanoyl-[ACP] + NADP(+) [RHEA:41904]
  (3R)-hydroxyoctanoyl-[ACP] = (2E)-octenoyl-[ACP] + H2O [RHEA:41844]
  (3R)-hydroxydodecanoyl-[ACP] = (2E)-dodecenoyl-[ACP] + H2O [RHEA:41876]
  3-oxooctadecanoyl-[ACP] + NADPH + H(+) = (3R)-hydroxyoctadecanoyl-[ACP] + NADP(+) [RHEA:41920]
  holo-[ACP] + acetyl-CoA = acetyl-[ACP] + CoA [RHEA:41788]
  (2E)-hexenoyl-[ACP] + NADPH + H(+) = hexanoyl-[ACP] + NADP(+) [RHEA:41832]
  (2E)-hexadecenoyl-[ACP] + NADPH + H(+) = hexadecanoyl-[ACP] + NADP(+) [RHEA:41912]
  (2E)-tetradecenoyl-[ACP] + NADPH + H(+) = tetradecanoyl-[ACP] + NADP(+) [RHEA:41896]
  (2E)-octadecenoyl-[ACP] + NADPH + H(+) = octadecanoyl-[ACP] + NADP(+) [RHEA:41928]
  tetradecanoyl-[ACP] + H2O = tetradecanoate + holo-[ACP] + H(+) [RHEA:30123]
  (2E)-octenoyl-[ACP] + NADPH + H(+) = octanoyl-[ACP] + NADP(+) [RHEA:41848]
  (3R)-hydroxyoctadecanoyl-[ACP] = (2E)-octadecenoyl-[ACP] + H2O [RHEA:41924]
  (2E)-decenoyl-[ACP] + NADPH + H(+) = decanoyl-[ACP] + NADP(+) [RHEA:41864]
  (2E)-dodecenoyl-[ACP] + NADPH + H(+) = dodecanoyl-[ACP] + NADP(+) [RHEA:41880]
  3-oxododecanoyl-[ACP] + NADPH + H(+) = (3R)-hydroxydodecanoyl-[ACP] + NADP(+) [RHEA:41872]
  hexadecanoyl-[ACP] + H2O = hexadecanoate + holo-[ACP] + H(+) [RHEA:41932]
  acetyl-[ACP] + malonyl-[ACP] + H(+) = 3-oxobutanoyl-[ACP] + holo-[ACP] + CO2 [RHEA:41800]
  3-oxotetradecanoyl-[ACP] + NADPH + H(+) = (3R)-hydroxytetradecanoyl-[ACP] + NADP(+) [RHEA:41888]
Member: 3-hydroxyacyl-[acyl-carrier-protein] dehydratase (EC 4.2.1.59); 3-oxoacyl-[acyl-carrier-protein] reductase (EC 1.1.1.100); beta-ketoacyl-[acyl-carrier-protein] synthase I (EC 2.3.1.41); enoyl-[acyl-carrier-protein] reductase (NADPH, Re-specific) (EC 1.3.1.39); enoyl-[acyl-carrier-protein] reductase (EC 1.3.1.104); oleoyl-[acyl-carrier-protein] hydrolase (EC 3.1.2.14); [acyl-carrier-protein] S-acetyltransferase (EC 2.3.1.38). Genes: RR46_10393 (A0A194Q6Q7)
  a (3R)-hydroxyacyl-[ACP] = a (2E)-enoyl-[ACP] + H2O [RHEA:13097]
  (3R)-hydroxydecanoyl-[ACP] = (2E)-decenoyl-[ACP] + H2O [RHEA:41860]
  a (3R)-hydroxyacyl-[ACP] + NADP(+) = a 3-oxoacyl-[ACP] + NADPH + H(+) [RHEA:17397]
  a fatty acyl-[ACP] + malonyl-[ACP] + H(+) = a 3-oxoacyl-[ACP] + holo-[ACP] + CO2 [RHEA:22836]
  tetradecanoyl-[ACP] + malonyl-[ACP] + H(+) = 3-oxohexadecanoyl-[ACP] + holo-[ACP] + CO2 [RHEA:41900]
  dodecanoyl-[ACP] + malonyl-[ACP] + H(+) = 3-oxotetradecanoyl-[ACP] + holo-[ACP] + CO2 [RHEA:41884]
  octanoyl-[ACP] + malonyl-[ACP] + H(+) = 3-oxodecanoyl-[ACP] + holo-[ACP] + CO2 [RHEA:41852]
  hexanoyl-[ACP] + malonyl-[ACP] + H(+) = 3-oxooctanoyl-[ACP] + holo-[ACP] + CO2 [RHEA:41836]
  decanoyl-[ACP] + malonyl-[ACP] + H(+) = 3-oxododecanoyl-[ACP] + holo-[ACP] + CO2 [RHEA:41868]
  butanoyl-[ACP] + malonyl-[ACP] + H(+) = 3-oxohexanoyl-[ACP] + holo-[ACP] + CO2 [RHEA:41820]
  a 2,3-saturated acyl-[ACP] + NADP(+) = a (2E)-enoyl-[ACP] + NADPH + H(+) [RHEA:22564]
  (3R)-hydroxyhexadecanoyl-[ACP] = (2E)-hexadecenoyl-[ACP] + H2O [RHEA:41908]
  3-oxooctanoyl-[ACP] + NADPH + H(+) = (3R)-hydroxyoctanoyl-[ACP] + NADP(+) [RHEA:41840]
  (3R)-hydroxyhexanoyl-[ACP] = (2E)-hexenoyl-[ACP] + H2O [RHEA:41828]
  3-oxodecanoyl-[ACP] + NADPH + H(+) = (3R)-hydroxydecanoyl-[ACP] + NADP(+) [RHEA:41856]
  (3R)-hydroxybutanoyl-[ACP] = (2E)-butenoyl-[ACP] + H2O [RHEA:41808]
  (3R)-hydroxytetradecanoyl-[ACP] = (2E)-tetradecenoyl-[ACP] + H2O [RHEA:41892]
  3-oxohexadecanoyl-[ACP] + NADPH + H(+) = (3R)-hydroxyhexadecanoyl-[ACP] + NADP(+) [RHEA:41904]
  (3R)-hydroxyoctanoyl-[ACP] = (2E)-octenoyl-[ACP] + H2O [RHEA:41844]
  3-oxohexanoyl-[ACP] + NADPH + H(+) = (3R)-hydroxyhexanoyl-[ACP] + NADP(+) [RHEA:41824]
  hexadecanoyl-[ACP] + malonyl-[ACP] + H(+) = 3-oxooctadecanoyl-[ACP] + holo-[ACP] + CO2 [RHEA:41916]
  (2E)-butenoyl-[ACP] + NADPH + H(+) = butanoyl-[ACP] + NADP(+) [RHEA:41812]
  3-oxobutanoyl-[ACP] + NADPH + H(+) = (3R)-hydroxybutanoyl-[ACP] + NADP(+) [RHEA:41804]
  (3R)-hydroxydodecanoyl-[ACP] = (2E)-dodecenoyl-[ACP] + H2O [RHEA:41876]
  (2E)-hexenoyl-[ACP] + NADPH + H(+) = hexanoyl-[ACP] + NADP(+) [RHEA:41832]
  (2E)-hexadecenoyl-[ACP] + NADPH + H(+) = hexadecanoyl-[ACP] + NADP(+) [RHEA:41912]
  3-oxododecanoyl-[ACP] + NADPH + H(+) = (3R)-hydroxydodecanoyl-[ACP] + NADP(+) [RHEA:41872]
  3-oxooctadecanoyl-[ACP] + NADPH + H(+) = (3R)-hydroxyoctadecanoyl-[ACP] + NADP(+) [RHEA:41920]
  tetradecanoyl-[ACP] + H2O = tetradecanoate + holo-[ACP] + H(+) [RHEA:30123]
  holo-[ACP] + acetyl-CoA = acetyl-[ACP] + CoA [RHEA:41788]
  (2E)-octenoyl-[ACP] + NADPH + H(+) = octanoyl-[ACP] + NADP(+) [RHEA:41848]
  (3R)-hydroxyoctadecanoyl-[ACP] = (2E)-octadecenoyl-[ACP] + H2O [RHEA:41924]
  (2E)-octadecenoyl-[ACP] + NADPH + H(+) = octadecanoyl-[ACP] + NADP(+) [RHEA:41928]
  hexadecanoyl-[ACP] + H2O = hexadecanoate + holo-[ACP] + H(+) [RHEA:41932]
  (2E)-decenoyl-[ACP] + NADPH + H(+) = decanoyl-[ACP] + NADP(+) [RHEA:41864]
  (2E)-dodecenoyl-[ACP] + NADPH + H(+) = dodecanoyl-[ACP] + NADP(+) [RHEA:41880]
  acetyl-[ACP] + malonyl-[ACP] + H(+) = 3-oxobutanoyl-[ACP] + holo-[ACP] + CO2 [RHEA:41800]
  3-oxotetradecanoyl-[ACP] + NADPH + H(+) = (3R)-hydroxytetradecanoyl-[ACP] + NADP(+) [RHEA:41888]
  (2E)-tetradecenoyl-[ACP] + NADPH + H(+) = tetradecanoyl-[ACP] + NADP(+) [RHEA:41896]
Member: very-long-chain (3R)-3-hydroxyacyl-CoA dehydratase (EC 4.2.1.134). Genes: I4DPT3, RR46_10578 (A0A194PJW8), RR46_06258 (A0A194QDQ7)
  a very-long-chain (3R)-3-hydroxyacyl-CoA = a very-long-chain (2E)-enoyl-CoA + H2O [RHEA:45812]
Other members. Genes: RR46_10454 (A0A194PKD7), RR46_03482 (A0A194Q9L7), RR46_02759 (A0A194QAD2)
